Organism: Prosthecobacter debontii. Proteins placed by automatic annotation (unreviewed entries).

Other members. Genes: glgB (SAMN02745166_04410, A0A1T4YWE0)

Pathway: glycogen biosynthesis (glycan biosynthesis) in Prosthecobacter debontii.
